Pathway: Ribosome - Rhodopseudomonas sp. BAL398
KEGG pathway rhol03010
Organism: Rhodopseudomonas sp. BAL398 (Prokaryotes > Bacteria > Alphaproteobacteria > Rhodopseudomonas)
Genes are placed on KEGG's reference pathway by orthology. The organism may not use every step.
Only part of this genome's gene assignments is listed here.
Class: Genetic Information Processing > Translation

## Genes
* rplA (RBJ75_02975): large subunit ribosomal protein L1 [K02863]
* rplJ (RBJ75_03025): large subunit ribosomal protein L10 [K02864]
* rplK (RBJ75_02970): large subunit ribosomal protein L11 [K02867]
* rplN (RBJ75_03140): large subunit ribosomal protein L14 [K02874]
* rplO (RBJ75_03185): large subunit ribosomal protein L15 [K02876]
* rplP (RBJ75_03125): large subunit ribosomal protein L16 [K02878]
* rplQ (RBJ75_03215): large subunit ribosomal protein L17 [K02879]
* rplR (RBJ75_03170): large subunit ribosomal protein L18 [K02881]
* rplB (RBJ75_03105): large subunit ribosomal protein L2 [K02886]
* rplT (RBJ75_19065): large subunit ribosomal protein L20 [K02887]
* rplU (RBJ75_19965): large subunit ribosomal protein L21 [K02888]
* rplV (RBJ75_03115): large subunit ribosomal protein L22 [K02890]
* rplX (RBJ75_03145): large subunit ribosomal protein L24 [K02895]
* rpmA (RBJ75_19970): large subunit ribosomal protein L27 [K02899]
* rpmB (RBJ75_21140): large subunit ribosomal protein L28 [K02902]
* rpmC (RBJ75_03130): large subunit ribosomal protein L29 [K02904]
* rplC (RBJ75_03090): large subunit ribosomal protein L3 [K02906]
* rpmD (RBJ75_03180): large subunit ribosomal protein L30 [K02907]
* rpmE (RBJ75_24035): large subunit ribosomal protein L31 [K02909]
* rpmF (RBJ75_20910): large subunit ribosomal protein L32 [K02911]
* rpmG (RBJ75_07485): large subunit ribosomal protein L33 [K02913]
* rpmH (RBJ75_22650): large subunit ribosomal protein L34 [K02914]
* rpmI (RBJ75_19060): large subunit ribosomal protein L35 [K02916]
* ykgO (RBJ75_14390): large subunit ribosomal protein L36 [K02919]
* rplE (RBJ75_03150): large subunit ribosomal protein L5 [K02931]
* rplL (RBJ75_03030): large subunit ribosomal protein L7/L12 [K02935]
* rplI (RBJ75_07170): large subunit ribosomal protein L9 [K02939]
* rpsA (RBJ75_18885): small subunit ribosomal protein S1 [K02945]
* rpsK (RBJ75_03205): small subunit ribosomal protein S11 [K02948]
* rpsL (RBJ75_03065): small subunit ribosomal protein S12 [K02950]
* rpsM (RBJ75_03200): small subunit ribosomal protein S13 [K02952]
* rpsN (RBJ75_03155): small subunit ribosomal protein S14 [K02954]
* rpsO (RBJ75_22080): small subunit ribosomal protein S15 [K02956]
* rpsP (RBJ75_19575): small subunit ribosomal protein S16 [K02959]
* rpsQ (RBJ75_03135): small subunit ribosomal protein S17 [K02961]
* rpsR (RBJ75_07160): small subunit ribosomal protein S18 [K02963]
* rpsS (RBJ75_03110): small subunit ribosomal protein S19 [K02965]
* rpsT (RBJ75_22035): small subunit ribosomal protein S20 [K02968]
* rpsU (RBJ75_14240): small subunit ribosomal protein S21 [K02970]
* rpsC (RBJ75_03120): small subunit ribosomal protein S3 [K02982]
* rpsD (RBJ75_11915): small subunit ribosomal protein S4 [K02986]
* rpsE (RBJ75_03175): small subunit ribosomal protein S5 [K02988]
* rpsF (RBJ75_07155): small subunit ribosomal protein S6 [K02990]
* rpsG (RBJ75_03070): small subunit ribosomal protein S7 [K02992]
* rpsH (RBJ75_03160): small subunit ribosomal protein S8 [K02994]
* rpsI (RBJ75_06420): small subunit ribosomal protein S9 [K02996]
